Organism: Melghiribacillus thermohalophilus. Proteins placed by automatic annotation (unreviewed entries).

Sub-pathway: (S)-malate from isocitrate
Step 2 of 2: malate synthase (EC 2.3.3.9). Genes: EDD68_12016 (A0A4R3MW01)
  glyoxylate + acetyl-CoA + H2O = (S)-malate + CoA + H(+) [RHEA:18181]

Pathway: glyoxylate cycle (carbohydrate metabolism) in Melghiribacillus thermohalophilus.
